Organism: Cecembia calidifontis. Proteins placed by automatic annotation (unreviewed entries).

Sub-pathway: menaquinol from 1,4-dihydroxy-2-naphthoate
Step 1 of 2: 1,4-dihydroxy-2-naphthoate polyprenyltransferase (EC 2.5.1.74). Genes: menA (BC751_2839, A0A4Q7PAE0)
  an all-trans-polyprenyl diphosphate + 1,4-dihydroxy-2-naphthoate + H(+) = a 2-demethylmenaquinol + CO2 + diphosphate [RHEA:26478]
Step 2 of 2: demethylmenaquinone methyltransferase (EC 2.1.1.163). Genes: menG (BC751_0356, A0A4Q7P4F3)
  a 2-demethylmenaquinol + S-adenosyl-L-methionine = a menaquinol + S-adenosyl-L-homocysteine + H(+) [RHEA:42640]

Not placed at a step:
Member: 2-succinyl-5-enolpyruvyl-6-hydroxy-3-cyclohexene-1-carboxylic-acid synthase (EC 2.2.1.9). Genes: menD (BC751_1905, A0A4Q7P8A2)
  isochorismate + 2-oxoglutarate + H(+) = 5-enolpyruvoyl-6-hydroxy-2-succinyl-cyclohex-3-ene-1-carboxylate + CO2 [RHEA:25593]
Member: 1,4-dihydroxy-2-naphthoyl-CoA synthase (EC 4.1.3.36). Genes: menB (BC751_3921, A0A4V2F719)
  2-succinylbenzoyl-CoA + H(+) = 1,4-dihydroxy-2-naphthoyl-CoA + H2O [RHEA:26562]

Pathway: menaquinone biosynthesis (quinol/quinone metabolism) in Cecembia calidifontis.
